Ubiquinone biosynthesis in Neolecta irregularis DAH-3

Class: Cofactor biosynthesis. Proteins placed by automatic annotation (unreviewed entries).

Member: 2-methoxy-6-polyprenyl-1,4-benzoquinol methylase (EC 2.1.1.201). Genes: COQ5 (NEOLI_000676, A0A1U7LVU9)
  a 2-methoxy-6-(all-trans-polyprenyl)benzene-1,4-diol + S-adenosyl-L-methionine = a 5-methoxy-2-methyl-3-(all-trans-polyprenyl)benzene-1,4-diol + S-adenosyl-L-homocysteine + H(+) [RHEA:28286]
Member: 3-demethylubiquinol 3-O-methyltransferase (EC 2.1.1.64); polyprenyldihydroxybenzoate methyltransferase (EC 2.1.1.114). Genes: COQ3 (NEOLI_004042, A0A1U7LL61)
  a 3-demethylubiquinol + S-adenosyl-L-methionine = a ubiquinol + S-adenosyl-L-homocysteine + H(+) [RHEA:44380]
  a 3-demethylubiquinone + S-adenosyl-L-methionine = a ubiquinone + S-adenosyl-L-homocysteine [RHEA:81215]
  a 3,4-dihydroxy-5-(all-trans-polyprenyl)benzoate + S-adenosyl-L-methionine = a 4-hydroxy-3-methoxy-5-(all-trans-polyprenyl)benzoate + S-adenosyl-L-homocysteine + H(+) [RHEA:44452]
Member: 4-hydroxybenzoate polyprenyltransferase (EC 2.5.1.39). Genes: NEOLI_000209 (A0A1U7LJY5)
  an all-trans-polyprenyl diphosphate + 4-hydroxybenzoate = a 4-hydroxy-3-(all-trans-polyprenyl)benzoate + diphosphate [RHEA:44504]
Member: 3-demethoxyubiquinol 3-hydroxylase (EC 1.14.99.60). Genes: COQ7 (NEOLI_002311, A0A1U7LQ10)
  a 5-methoxy-2-methyl-3-(all-trans-polyprenyl)benzene-1,4-diol + AH2 + O2 = a 3-demethylubiquinol + A + H2O [RHEA:50908]
Member: 4-hydroxy-3-methoxy-5-polyprenylbenzoate decarboxylase (EC 4.1.1.130). Genes: COQ4 (NEOLI_004991, A0A1U7LPW0)
  a 4-hydroxy-3-methoxy-5-(all-trans-polyprenyl)benzoate + H(+) = a 2-methoxy-6-(all-trans-polyprenyl)phenol + CO2 [RHEA:81179]
Other members. Genes: NEOLI_001846 (A0A1U7LJ01)
